Organism: Micromonospora phaseoli. Proteins placed by automatic annotation (unreviewed entries).

Member: D-alanine--D-alanine ligase (EC 6.3.2.4). Genes: ddl (SAMN05443287_101148, A0A1H6RN77), ddl (SAMN05443287_105360, A0A1H7A8J9), ddl (SAMN05443287_107151, A0A1H7BKS2)
  2 D-alanine + ATP = D-alanyl-D-alanine + ADP + phosphate + H(+) [RHEA:11224]
Member: UDP-N-acetylmuramate dehydrogenase (EC 1.3.1.98). Genes: murB (SAMN05443287_103607, A0A1H6XF21)
  UDP-N-acetyl-alpha-D-muramate + NADP(+) = UDP-N-acetyl-3-O-(1-carboxyvinyl)-alpha-D-glucosamine + NADPH + H(+) [RHEA:12248]
Member: UDP-N-acetylmuramoyl-L-alanine--D-glutamate ligase (EC 6.3.2.9); UDP-N-acetylmuramoyl-L-alanine--L-glutamate ligase (EC 6.3.2.53). Genes: murD2 (SAMN05443287_11595, A0A1H7DPE5)
  UDP-N-acetyl-alpha-D-muramoyl-L-alanine + D-glutamate + ATP = UDP-N-acetyl-alpha-D-muramoyl-L-alanyl-D-glutamate + ADP + phosphate + H(+) [RHEA:16429]
  UDP-N-acetyl-alpha-D-muramoyl-L-alanine + L-glutamate + ATP = UDP-N-acetyl-alpha-D-muramoyl-L-alanyl-L-glutamate + ADP + phosphate + H(+) [RHEA:58816]
Member: UDP-N-acetylglucosamine 1-carboxyvinyltransferase (EC 2.5.1.7). Genes: murA (SAMN05443287_103122, A0A1H6WCL9), murA (SAMN05443287_11131, A0A1H7CY13)
  phosphoenolpyruvate + UDP-N-acetyl-alpha-D-glucosamine = UDP-N-acetyl-3-O-(1-carboxyvinyl)-alpha-D-glucosamine + phosphate [RHEA:18681]
Member: UDP-N-acetylmuramate--L-alanine ligase (EC 6.3.2.8). Genes: murC (SAMN05443287_111135, A0A1H7D9H5)
  UDP-N-acetyl-alpha-D-muramate + L-alanine + ATP = UDP-N-acetyl-alpha-D-muramoyl-L-alanine + ADP + phosphate + H(+) [RHEA:23372]
Member: UDP-N-acetylmuramoyl-L-alanyl-D-glutamate--2,6-diaminopimelate ligase (EC 6.3.2.13). Genes: murE (SAMN05443287_111130, A0A1H7D9E2)
  UDP-N-acetyl-alpha-D-muramoyl-L-alanyl-D-glutamate + meso-2,6-diaminopimelate + ATP = UDP-N-acetyl-alpha-D-muramoyl-L-alanyl-gamma-D-glutamyl-meso-2,6-diaminopimelate + ADP + phosphate + H(+) [RHEA:23676]
Member: UDP-N-acetylmuramoyl-tripeptide--D-alanyl-D-alanine ligase (EC 6.3.2.10). Genes: murF (SAMN05443287_111131, A0A1H7D228)
  D-alanyl-D-alanine + UDP-N-acetyl-alpha-D-muramoyl-L-alanyl-gamma-D-glutamyl-meso-2,6-diaminopimelate + ATP = UDP-N-acetyl-alpha-D-muramoyl-L-alanyl-gamma-D-glutamyl-meso-2,6-diaminopimeloyl-D-alanyl-D-alanine + ADP + phosphate + H(+) [RHEA:28374]
Member: phospho-N-acetylmuramoyl-pentapeptide-transferase (EC 2.7.8.13). Genes: mraY (SAMN05443287_111132, A0A1H7D235)
  UDP-N-acetyl-alpha-D-muramoyl-L-alanyl-gamma-D-glutamyl-meso-2,6-diaminopimeloyl-D-alanyl-D-alanine + di-trans,octa-cis-undecaprenyl phosphate = di-trans,octa-cis-undecaprenyl diphospho-N-acetyl-alpha-D-muramoyl-L-alanyl-D-glutamyl-meso-2,6-diaminopimeloyl-D-alanyl-D-alanine + UMP [RHEA:28386]
Member: undecaprenyldiphospho-muramoylpentapeptide beta-N-acetylglucosaminyltransferase (EC 2.4.1.227). Genes: murG (SAMN05443287_111134, A0A1H7D8A0)
  di-trans,octa-cis-undecaprenyl diphospho-N-acetyl-alpha-D-muramoyl-L-alanyl-D-glutamyl-meso-2,6-diaminopimeloyl-D-alanyl-D-alanine + UDP-N-acetyl-alpha-D-glucosamine = di-trans,octa-cis-undecaprenyl diphospho-[N-acetyl-alpha-D-glucosaminyl-(1->4)]-N-acetyl-alpha-D-muramoyl-L-alanyl-D-glutamyl-meso-2,6-diaminopimeloyl-D-alanyl-D-alanine + UDP + H(+) [RHEA:31227]
Member: lipid II isoglutaminyl synthase (glutamine-hydrolyzing) (EC 6.3.5.13); glutaminase (EC 3.5.1.2). Genes: gatD (SAMN05443287_111124, A0A1H7D189)
  beta-D-GlcNAc-(1->4)-Mur2Ac(oyl-L-Ala-gamma-D-Glu-L-Lys-D-Ala-D-Ala)-di-trans,octa-cis-undecaprenyl diphosphate + L-glutamine + ATP + H2O = beta-D-GlcNAc-(1->4)-Mur2Ac(oyl-L-Ala-D-isoglutaminyl-L-Lys-D-Ala-D-Ala)-di-trans,octa-cis-undecaprenyl diphosphate + L-glutamate + ADP + phosphate + H(+) [RHEA:57928]
  L-glutamine + H2O = L-glutamate + NH4(+) [RHEA:15889]
Member: lipid II isoglutaminyl synthase (glutamine-hydrolyzing) (EC 6.3.5.13). Genes: murT (SAMN05443287_111125, A0A1H7DBW6)
  beta-D-GlcNAc-(1->4)-Mur2Ac(oyl-L-Ala-gamma-D-Glu-L-Lys-D-Ala-D-Ala)-di-trans,octa-cis-undecaprenyl diphosphate + L-glutamine + ATP + H2O = beta-D-GlcNAc-(1->4)-Mur2Ac(oyl-L-Ala-D-isoglutaminyl-L-Lys-D-Ala-D-Ala)-di-trans,octa-cis-undecaprenyl diphosphate + L-glutamate + ADP + phosphate + H(+) [RHEA:57928]
  beta-D-GlcNAc-(1->4)-Mur2Ac(oyl-L-Ala-gamma-D-O-P-Glu-L-Lys-D-Ala-D-Ala)-di-trans,octa-cis-undecaprenyl diphosphate + NH4(+) = beta-D-GlcNAc-(1->4)-Mur2Ac(oyl-L-Ala-D-isoglutaminyl-L-Lys-D-Ala-D-Ala)-di-trans,octa-cis-undecaprenyl diphosphate + phosphate + H(+) [RHEA:57932]
  beta-D-GlcNAc-(1->4)-Mur2Ac(oyl-L-Ala-gamma-D-Glu-L-Lys-D-Ala-D-Ala)-di-trans,octa-cis-undecaprenyl diphosphate + ATP = beta-D-GlcNAc-(1->4)-Mur2Ac(oyl-L-Ala-gamma-D-O-P-Glu-L-Lys-D-Ala-D-Ala)-di-trans,octa-cis-undecaprenyl diphosphate + ADP [RHEA:59488]
Member: UDP-N-acetyl-alpha-D-muramoyl-L-alanyl-L-glutamate epimerase (EC 5.1.1.23). Genes: murL (SAMN05443287_11596, A0A1H7DVD1)
  UDP-N-acetyl-alpha-D-muramoyl-L-alanyl-L-glutamate + ATP + H2O = UDP-N-acetyl-alpha-D-muramoyl-L-alanyl-D-glutamate + AMP + diphosphate + H(+) [RHEA:58812]
Other members. Genes: SAMN05443287_104407 (A0A1H6YSD2), SAMN05443287_10999 (A0A1H7CDH5), SAMN05443287_110196 (A0A1H7CU21), SAMN05443287_110195 (A0A1H7D1Z5)

Pathway: peptidoglycan biosynthesis (cell wall biogenesis) in Micromonospora phaseoli.
